# Protein homeostasis > proteolysis > metallopeptidase activities > carboxypeptidase activities > M14-class carboxypeptidase (SOL)

Organism: Physcomitrium patens
Source: MapMan bin assignment (PLAZA 5.0)

Genes assigned to this bin (3):
- LOC112278403 (uncharacterized LOC112278403)
- LOC112293415 (carboxypeptidase SOL1)
- Pp3c6_12100

Identifier: 19.4.5.7.2
Parent bin: Protein homeostasis > proteolysis > metallopeptidase activities > carboxypeptidase activities
